Guanine degradation in Diaphorobacter aerolatus

Class: Purine metabolism. Proteins placed by automatic annotation (unreviewed entries).

Sub-pathway: xanthine from guanine
Step 1 of 1: guanine deaminase (EC 3.5.4.3). Genes: guaD (H9K75_06800, A0A7H0GMY9)
  guanine + H2O + H(+) = xanthine + NH4(+) [RHEA:14665]
